Multi-process regulation > pyrophosphate homeostasis > cytosolic pyrophosphatase
Manihot esculenta, MapMan bin assignment (MapMan store resource 540)

Identifier: 27.7.1
Parent bin: Multi-process regulation > pyrophosphate homeostasis

Genes assigned to this bin (5):
- manes.s022600
- LOC110616109 (soluble inorganic pyrophosphatase 1)
- LOC110618954 (soluble inorganic pyrophosphatase PPA1)
- LOC110613981 (soluble inorganic pyrophosphatase 1)
- LOC110602778 (soluble inorganic pyrophosphatase)
